Organism: Corynebacterium tuberculostearicum. Proteins placed by automatic annotation (unreviewed entries).

Sub-pathway: betaine aldehyde from choline (cytochrome c reductase route)
Step 1 of 1: choline dehydrogenase (EC 1.1.99.1). Genes: betA (JDP02_08335, A0A8I1HVN8)
  choline + A = betaine aldehyde + AH2 [RHEA:17433]

Pathway: betaine biosynthesis via choline pathway (amine and polyamine biosynthesis) in Corynebacterium tuberculostearicum.
